# RNA biosynthesis > organelle machinery > RNA polymerase activities > plastid-encoded RNA polymerase (PEP) complex > regulatory co-factor components > component TAC5

Organism: Avicennia marina
Source: MapMan bin assignment (PLAZA 5.0)

Genes assigned to this bin (1):
- MSTRG.9823

Identifier: 15.6.1.2.3.1
Parent bin: RNA biosynthesis > organelle machinery > RNA polymerase activities > plastid-encoded RNA polymerase (PEP) complex > regulatory co-factor components
